# Chromatin organisation > nucleosome remodeling > ETL1 chromatin remodeling complex

Organism: Physcomitrium patens
Source: MapMan bin assignment (MapMan store resource 542)

Chromatin organisation > nucleosome remodeling > ETL1 chromatin remodeling complex > ATPase component Etl1 (3):
pp3c5_280v3.1, pp3c26_5950v3.1, pp3c6_27590v3.1

Identifier: 12.4.6
Parent bin: Chromatin organisation > nucleosome remodeling
Child terms with annotated genes: Chromatin organisation > nucleosome remodeling > ETL1 chromatin remodeling complex > ATPase component Etl1 (3)
